# Cell cycle organisation > mitosis and meiosis > chromosome segregation

Organism: Vanilla planifolia
Source: MapMan bin assignment (PLAZA 5.0)

Cell cycle organisation > mitosis and meiosis > chromosome segregation > prospindle assembly factor (TPX2) (1):
- HPP92_012417

Cell cycle organisation > mitosis and meiosis > chromosome segregation > centromere assembly and maintenance (6):
- HPP92_001614
- HPP92_005242
- HPP92_013969
- HPP92_018201
- HPP92_018529
- HPP92_027851

Cell cycle organisation > mitosis and meiosis > chromosome segregation > kinetochore proteins (8):
HPP92_000323 HPP92_011366 HPP92_011588 HPP92_015441 HPP92_017895 HPP92_025499 HPP92_025538 HPP92_026283

Cell cycle organisation > mitosis and meiosis > chromosome segregation > microtubule destabilizing motor protein (Kinesin-13) (5):
- HPP92_010698
- HPP92_000524
- HPP92_010675
- HPP92_023932
- HPP92_023953

Identifier: 13.3.2
Parent bin: Cell cycle organisation > mitosis and meiosis
Child terms with annotated genes: Cell cycle organisation > mitosis and meiosis > chromosome segregation > prospindle assembly factor (TPX2) (1); Cell cycle organisation > mitosis and meiosis > chromosome segregation > centromere assembly and maintenance (6); Cell cycle organisation > mitosis and meiosis > chromosome segregation > kinetochore proteins (8); Cell cycle organisation > mitosis and meiosis > chromosome segregation > microtubule destabilizing motor protein (Kinesin-13) (5)
